# Pantothenate and CoA biosynthesis - Dickeya dadantii 3937
KEGG pathway ddd00770
Organism: Dickeya dadantii 3937 (Prokaryotes > Bacteria > Enterobacteria > Dickeya)
The steps and any description are KEGG's general ones. This genome's genes are matched to them by orthology.
Class: Metabolism > Metabolism of cofactors and vitamins

Pantothenate biosynthesis, valine/L-aspartate => pantothenate (module M00119, complete in this genome):
(1) L-Valine <=> 3-Methyl-2-oxobutanoic acid. L-Valine + 2-Oxoglutarate <=> 3-Methyl-2-oxobutanoic acid + L-Glutamate (R01214, EC 2.6.1.42). Catalysed by branched-chain amino acid aminotransferase: Dda3937_00632, ilvE (Dda3937_00250).
(2) 3-Methyl-2-oxobutanoic acid => 2-Dehydropantoate. 5,10-Methylenetetrahydrofolate + 3-Methyl-2-oxobutanoic acid + H2O <=> Tetrahydrofolate + 2-Dehydropantoate (R01226, EC 2.1.2.11). Catalysed by 3-methyl-2-oxobutanoate hydroxymethyltransferase: panB (Dda3937_00515).
(3) 2-Dehydropantoate <=> (R)-Pantoate. (R)-Pantoate + NADP+ <=> 2-Dehydropantoate + NADPH + H+ (R02472, EC 1.1.1.169). Catalysed by 2-dehydropantoate 2-reductase: panE (Dda3937_01965), Dda3937_04144.
(4) New starting compound: L-Aspartate => beta-Alanine. L-Aspartate <=> beta-Alanine + CO2 (R00489, EC 4.1.1.11). Catalysed by aspartate 1-decarboxylase: panD (Dda3937_00517).
(5) (R)-Pantoate + beta-Alanine => Pantothenate. ATP + (R)-Pantoate + beta-Alanine <=> AMP + Diphosphate + Pantothenate (R02473, EC 6.3.2.1). Catalysed by pantoate--beta-alanine ligase: panC (Dda3937_00516).

Coenzyme A biosynthesis, pantothenate => CoA (module M00120, complete in this genome):
(1) Pantothenate => D-4'-Phosphopantothenate. ATP + Pantothenate <=> ADP + D-4'-Phosphopantothenate (R03018, EC 2.7.1.33). Catalysed by type I pantothenate kinase: coaA (Dda3937_04218).
(2) D-4'-Phosphopantothenate => (R)-4'-Phosphopantothenoyl-L-cysteine. CTP + D-4'-Phosphopantothenate + L-Cysteine <=> CMP + Diphosphate + (R)-4'-Phosphopantothenoyl-L-cysteine (R04231, EC 6.3.2.5). Catalysed by phosphopantothenoylcysteine decarboxylase / phosphopantothenate---cysteine ligase: dfp (Dda3937_03261).
(3) (R)-4'-Phosphopantothenoyl-L-cysteine => Pantetheine 4'-phosphate. (R)-4'-Phosphopantothenoyl-L-cysteine <=> Pantetheine 4'-phosphate + CO2 (R03269, EC 4.1.1.36). Catalysed by phosphopantothenoylcysteine decarboxylase / phosphopantothenate---cysteine ligase: dfp.
(4) Pantetheine 4'-phosphate <=> Dephospho-CoA. ATP + Pantetheine 4'-phosphate <=> Diphosphate + Dephospho-CoA (R03035, EC 2.7.7.3). Catalysed by pantetheine-phosphate adenylyltransferase: coaD (Dda3937_02031).
(5) Dephospho-CoA => CoA. ATP + Dephospho-CoA <=> ADP + CoA (R00130, EC 2.7.1.24). Catalysed by dephospho-CoA kinase: coaE (Dda3937_02239).

Further reactions:
  Pantetheine 4'-phosphate <=> Dephospho-CoA. Dephospho-CoA + H2O <=> Pantetheine 4'-phosphate + AMP (R03036, EC 3.6.1.9). Catalysed by nucleoside triphosphate diphosphatase: mazG (Dda3937_00196).
  CoA + Apo-[acyl-carrier protein] => Acyl-carrier protein + Adenosine 3',5'-bisphosphate. CoA + Apo-[acyl-carrier protein] <=> Adenosine 3',5'-bisphosphate + Acyl-carrier protein (R01625, EC 2.7.8.7, 2.7.8.-). Catalysed by holo-[acyl-carrier protein] synthase: acpS (Dda3937_03854); 4'-phosphopantetheinyl transferase: Dda3937_00961.
  Acyl-carrier protein => Pantetheine 4'-phosphate + Apo-[acyl-carrier protein]. Acyl-carrier protein + H2O <=> Pantetheine 4'-phosphate + Apo-[acyl-carrier protein] (R01623, EC 3.1.4.14). Catalysed by acyl carrier protein phosphodiesterase: acpH (Dda3937_01946).
  Pyruvate => (S)-2-Acetolactate. (S)-2-Acetolactate + CO2 <=> 2 Pyruvate (R00226, EC 2.2.1.6). Catalysed by acetolactate synthase I/II/III large subunit: budB (Dda3937_02310), ilvB (Dda3937_01361), ilvI (Dda3937_02452), ilvG (Dda3937_00248); acetolactate synthase I/III small subunit: ilvN (Dda3937_01362), ilvH (Dda3937_02451); acetolactate synthase II small subunit: ilvM (Dda3937_00249).
  (S)-2-Acetolactate => (R)-2,3-Dihydroxy-3-methylbutanoate. (R)-2,3-Dihydroxy-3-methylbutanoate + NADP+ <=> (S)-2-Acetolactate + NADPH + H+ (R04439, EC 1.1.1.86). Catalysed by ketol-acid reductoisomerase: ilvC (Dda3937_00256).
  (R)-2,3-Dihydroxy-3-methylbutanoate => 3-Methyl-2-oxobutanoic acid. (R)-2,3-Dihydroxy-3-methylbutanoate <=> 3-Methyl-2-oxobutanoic acid + H2O (R04441, EC 4.2.1.9). Catalysed by dihydroxy-acid dehydratase: ilvD (Dda3937_00251).
  Pantetheine => Pantetheine 4'-phosphate. ATP + Pantetheine <=> ADP + Pantetheine 4'-phosphate (R02971, EC 2.7.1.33). Catalysed by type I pantothenate kinase: coaA.
  N-((R)-Pantothenoyl)-L-cysteine => (R)-4'-Phosphopantothenoyl-L-cysteine. ATP + N-((R)-Pantothenoyl)-L-cysteine <=> ADP + (R)-4'-Phosphopantothenoyl-L-cysteine (R04391, EC 2.7.1.33). Catalysed by type I pantothenate kinase: coaA.

Modules complete in this genome:
  Valine/isoleucine biosynthesis, pyruvate => valine / 2-oxobutanoate => isoleucine (M00019)
  Pantothenate biosynthesis, valine/L-aspartate => pantothenate (M00119)
  Coenzyme A biosynthesis, pantothenate => CoA (M00120)
